# Ascorbate and aldarate metabolism - Halobacterium litoreum
KEGG pathway hlu00053
Organism: Halobacterium litoreum (Prokaryotes > Archaea > Methanobacteriota > Halobacterium)
Projected from a reference pathway through KEGG orthologs, so not all of it need apply to this organism.
Class: Metabolism > Carbohydrate metabolism

Reactions
UDP-glucose => UDP-glucuronate. UDP-glucose + H2O + 2 NAD+ <=> UDP-glucuronate + 2 NADH + 2 H+ (R00286, EC 1.1.1.22). Catalysed by UDPglucose 6-dehydrogenase: LT972_07005.
D-Glucuronolactone <=> D-Glucarate. D-Glucuronolactone + NAD+ + 2 H2O <=> D-Glucarate + NADH + H+ (R02957, EC 1.2.1.3). Catalysed by aldehyde dehydrogenase (NAD+): LT972_08460, LT972_13285.
2,5-Dioxopentanoate <=> 2-Oxoglutarate. 2,5-Dioxopentanoate + NADP+ + H2O <=> 2-Oxoglutarate + NADPH + H+ (R00264, EC 1.2.1.3). Catalysed by aldehyde dehydrogenase (NAD+): LT972_08460, LT972_13285.
5-Dehydro-4-deoxy-D-glucarate <=> 2-Hydroxy-3-oxopropanoate + Pyruvate. 5-Dehydro-4-deoxy-D-glucarate <=> Pyruvate + 2-Hydroxy-3-oxopropanoate (R02754, EC 4.1.2.20). Catalysed by 2-dehydro-3-deoxyglucarate aldolase: LT972_11955.
2-Hydroxy-3-oxopropanoate + Pyruvate <=> 2-Dehydro-3-deoxy-D-glucarate (R03277, EC 4.1.2.20). Catalysed by 2-dehydro-3-deoxyglucarate aldolase: LT972_11955.
